Upstream protein: Sphk1
Organism: Mus musculus (translated from human by orthology)
Modification: phosphorylation
Evidence: text mining, prediction, high-throughput screens or automatic expansion of pathway diagrams; not curated as such by hand; the effect may be indirect
Protein name: Sphingosine kinase 1

Proteins and sites reported downstream:
1. Foxo3: Ser252 [REACH; PMID 21625639]